Thiamine metabolism in Eggerthella lenta Valencia
Subsystem of AGORA2 Eggerthella lenta Valencia, a genome-scale metabolic model of Eggerthella lenta Valencia, version 2.01. It holds 9 reactions and 24 genes.

1. 4-amino-5-hydroxymethyl-2-methylpyrimidine synthetase (AHMMPS)
   5-amino-1-(5-phospho-D-ribosyl)imidazole + H2O => 4-Amino-5-hydroxymethyl-2-methylpyrimidine + glycolaldehyde + 0.5 O2 + phosphate  (cytosol)
   Genes: Eggerthella_lenta_Valencia.CDS.524_CDS or Eggerthella_lenta_Valencia.CDS.524

2. hydroxymethylpyrimidine kinase (ATP) (HMPK1), EC 2.7.1.49
   4-Amino-5-hydroxymethyl-2-methylpyrimidine + ATP => 4-Amino-2-methyl-5-phosphomethylpyrimidine + ADP + H+  (cytosol)
   Genes: Eggerthella_lenta_Valencia.CDS.527 or Eggerthella_lenta_Valencia.CDS.527_CDS

3. phosphomethylpyrimidine kinase (PMPK), EC 2.7.4.7
   4-Amino-2-methyl-5-phosphomethylpyrimidine + ATP => 2-Methyl-4-amino-5-hydroxymethylpyrimidine diphosphate + ADP  (cytosol)
   Genes: Eggerthella_lenta_Valencia.CDS.527 or Eggerthella_lenta_Valencia.CDS.527_CDS

4. thiamine-phosphate diphosphorylase (TMPPP), EC 2.5.1.3
   2-Methyl-4-amino-5-hydroxymethylpyrimidine diphosphate + 4-Methyl-5-(2-phosphoethyl)-thiazole + H+ => Diphosphate + Thiamin monophosphate  (cytosol)
   Genes: Eggerthella_lenta_Valencia.CDS.526_CDS or Eggerthella_lenta_Valencia.CDS.526

5. 4-amino-2-methyl-5-phosphomethylpyrimidine synthetase (AMPMS2)
   5-amino-1-(5-phospho-D-ribosyl)imidazole + H2O + NAD+ => 4-Amino-2-methyl-5-phosphomethylpyrimidine + 2 Formate + 3 H+ + NADH  (cytosol)

6. thiazole phosphate synthesis (THZPSN)
   ATP + L-cysteine + 1-deoxy-D-xylulose 5-phosphate + L-tyrosine => 4-Hydroxy-benzyl alcohol + 4-Methyl-5-(2-phosphoethyl)-thiazole + L-alanine + AMP + CO2 + H2O + H+ + Diphosphate  (cytosol)
   Genes: (Eggerthella_lenta_Valencia.CDS.1163_CDS or Eggerthella_lenta_Valencia.CDS.1163) and unknown gene and (Eggerthella_lenta_Valencia.CDS.3021 or Eggerthella_lenta_Valencia.CDS.3021_CDS or Eggerthella_lenta_Valencia.CDS.188 or Eggerthella_lenta_Valencia.CDS.1226_CDS or Eggerthella_lenta_Valencia.CDS.188_CDS or Eggerthella_lenta_Valencia.CDS.1226) and (Eggerthella_lenta_Valencia.CDS.1162 or Eggerthella_lenta_Valencia.CDS.1162_CDS) and (Eggerthella_lenta_Valencia.CDS.1164 or Eggerthella_lenta_Valencia.CDS.1164_CDS) and unknown gene

7. Thiamin Pyrophosphokinase (Ec 2.7.6.2) (TMDPK)
   ATP + Thiamin => AMP + H+ + Thiamine diphosphate  (cytosol)
   Genes: Eggerthella_lenta_Valencia.CDS.515 or Eggerthella_lenta_Valencia.CDS.515_CDS

8. thiaminase (TMN), EC 3.5.99.2
   H2O + Thiamin => 4-Amino-5-hydroxymethyl-2-methylpyrimidine + 4-Methyl-5-(2-hydroxyethyl)-thiazole + H+  (cytosol)
   Genes: Eggerthella_lenta_Valencia.CDS.424 or Eggerthella_lenta_Valencia.CDS.424_CDS

9. hydroxyethylthiazole kinase (HETZK), EC 2.7.1.50
   4-Methyl-5-(2-hydroxyethyl)-thiazole + ATP => 4-Methyl-5-(2-phosphoethyl)-thiazole + ADP + H+  (cytosol)
   Genes: Eggerthella_lenta_Valencia.CDS.525 or Eggerthella_lenta_Valencia.CDS.525_CDS

Genes: Eggerthella_lenta_Valencia.CDS.524_CDS, Eggerthella_lenta_Valencia.CDS.524, Eggerthella_lenta_Valencia.CDS.525, Eggerthella_lenta_Valencia.CDS.525_CDS, Eggerthella_lenta_Valencia.CDS.527, Eggerthella_lenta_Valencia.CDS.527_CDS, Eggerthella_lenta_Valencia.CDS.1163_CDS, Eggerthella_lenta_Valencia.CDS.1163, Eggerthella_lenta_Valencia.CDS.3021, Eggerthella_lenta_Valencia.CDS.3021_CDS, Eggerthella_lenta_Valencia.CDS.188, Eggerthella_lenta_Valencia.CDS.1226_CDS, Eggerthella_lenta_Valencia.CDS.188_CDS, Eggerthella_lenta_Valencia.CDS.1226, Eggerthella_lenta_Valencia.CDS.1162, Eggerthella_lenta_Valencia.CDS.1162_CDS, Eggerthella_lenta_Valencia.CDS.1164, Eggerthella_lenta_Valencia.CDS.1164_CDS, Eggerthella_lenta_Valencia.CDS.515, Eggerthella_lenta_Valencia.CDS.515_CDS, Eggerthella_lenta_Valencia.CDS.424, Eggerthella_lenta_Valencia.CDS.424_CDS, Eggerthella_lenta_Valencia.CDS.526_CDS, Eggerthella_lenta_Valencia.CDS.526